Guanine degradation in Pseudoatta argentina

Class: Purine metabolism. Proteins placed by automatic annotation (unreviewed entries).

Sub-pathway: xanthine from guanine
Step 1 of 1: guanine deaminase (EC 3.5.4.3). Genes: Gda (G6Z78_0011348, A0A836JPE6)
  guanine + H2O + H(+) = xanthine + NH4(+) [RHEA:14665]
